AGORA2 Lachnobacterium bovis AE2004: Nucleotide interconversion
Organism: Lachnobacterium bovis AE2004
41 reactions and 36 genes.
Reactions are grouped by the subsystem they have in other AGORA2 strains.

1. Adenylate Kinase, EC 2.7.4.3
   AMP + ATP <-> 2 ADP  (cytoplasm)
   Genes: Lachnobacterium_bovis_AE2004__.RAST.CDS.1329

2. ADPribose Diphosphatase, EC 3.6.1.13
   ADPribose + H2O -> AMP + 2 H+ + alpha-D-Ribose 5-phosphate  (cytoplasm)
   Genes: Lachnobacterium_bovis_AE2004__.RAST.CDS.2014

3. Adenylosuccinate Synthase, EC 6.3.4.4
   L-aspartate + GTP + IMP -> N6-(1,2-Dicarboxyethyl)-AMP + GDP + 2 H+ + phosphate  (cytoplasm)
   Genes: Lachnobacterium_bovis_AE2004__.RAST.CDS.1993

4. 3, 5-Bisphosphate Nucleotidase, EC 3.1.3.7, 3.1.3.97
   H2O + adenosine 3,5-bismonophosphate(4-) -> AMP + phosphate  (cytoplasm)

5. ATPcytidine 5-Phosphotransferase, EC 2.7.1.213, 2.7.1.48
   ATP + Cytidine -> ADP + CMP + H+  (cytoplasm)
   Genes: Lachnobacterium_bovis_AE2004__.RAST.CDS.2249 or Lachnobacterium_bovis_AE2004__.RAST.CDS.1693

6. cytidine kinase (GTP), EC 2.7.1.213, 2.7.1.48
   Cytidine + GTP -> CMP + GDP + H+  (cytoplasm)
   Genes: Lachnobacterium_bovis_AE2004__.RAST.CDS.2249 or Lachnobacterium_bovis_AE2004__.RAST.CDS.1693

7. Cytidylate Kinase (CMP), EC 2.7.4.14, 2.7.4.25
   ATP + CMP <-> ADP + CDP  (cytoplasm)
   Genes: Lachnobacterium_bovis_AE2004__.RAST.CDS.1658 or Lachnobacterium_bovis_AE2004__.RAST.CDS.2126 or Lachnobacterium_bovis_AE2004__.RAST.CDS.2200 or Lachnobacterium_bovis_AE2004__.RAST.CDS.2292

8. Nucleoside-Diphosphate Kinase (ATP:CDP), EC 2.7.4.6
   ATP + CDP <-> ADP + CTP  (cytoplasm)
   Genes: Lachnobacterium_bovis_AE2004__.RAST.CDS.2552

9. ribonucleoside-triphosphate reductase (CTP), EC 1.17.4.2
   CTP + Reduced thioredoxin -> dCTP + H2O + Oxidized thioredoxin  (cytoplasm)
   Genes: Lachnobacterium_bovis_AE2004__.RAST.CDS.198 or Lachnobacterium_bovis_AE2004__.RAST.CDS.196 or Lachnobacterium_bovis_AE2004__.RAST.CDS.177 or Lachnobacterium_bovis_AE2004__.RAST.CDS.179 or Lachnobacterium_bovis_AE2004__.RAST.CDS.178 or Lachnobacterium_bovis_AE2004__.RAST.CDS.176 or Lachnobacterium_bovis_AE2004__.RAST.CDS.197 or Lachnobacterium_bovis_AE2004__.RAST.CDS.199 or Lachnobacterium_bovis_AE2004__.RAST.CDS.180 or Lachnobacterium_bovis_AE2004__.RAST.CDS.181 or Lachnobacterium_bovis_AE2004__.RAST.CDS.1562

10. Nucleoside-Diphosphate Kinase (ATP:dCDP), EC 2.7.4.6
   ATP + dCDP <-> ADP + dCTP  (cytoplasm)
   Genes: Lachnobacterium_bovis_AE2004__.RAST.CDS.2552

11. Cytidylate Kinase (dCMP), EC 2.7.4.13, 2.7.4.14, 2.7.4.25
   ATP + dCMP <-> ADP + dCDP  (cytoplasm)
   Genes: Lachnobacterium_bovis_AE2004__.RAST.CDS.1658 or Lachnobacterium_bovis_AE2004__.RAST.CDS.2126 or Lachnobacterium_bovis_AE2004__.RAST.CDS.2292 or Lachnobacterium_bovis_AE2004__.RAST.CDS.2200

12. Deoxyguanylate Kinase (dGMP:ATP), EC 2.7.4.12, 2.7.4.13, 2.7.4.8
   ATP + dGMP <-> ADP + dGDP  (cytoplasm)
   Genes: Lachnobacterium_bovis_AE2004__.RAST.CDS.2161 or Lachnobacterium_bovis_AE2004__.RAST.CDS.265

13. Nucleoside-Diphosphate Kinase (ATP:dGDP), EC 2.7.4.6
   ATP + dGDP <-> ADP + dGTP  (cytoplasm)
   Genes: Lachnobacterium_bovis_AE2004__.RAST.CDS.2552

14. Nucleoside triphosphate tripolyhydrolase, EC 3.1.5.1
   dGTP + H2O -> Deoxyguanosine + triphosphate(5-)  (cytoplasm)
   Genes: Lachnobacterium_bovis_AE2004__.RAST.CDS.1689

15. adenylate kinase (Inorganic triphosphate), EC 2.7.4.3
   AMP + triphosphate(5-) <-> ADP + Diphosphate  (cytoplasm)
   Genes: Lachnobacterium_bovis_AE2004__.RAST.CDS.1329

16. Deoxyuridine Kinase (ATP:Deoxyuridine), EC 2.7.1.145, 2.7.1.21
   ATP + Deoxyuridine -> ADP + dUMP + H+  (cytoplasm)
   Genes: Lachnobacterium_bovis_AE2004__.RAST.CDS.2046

17. Thymidylate Synthase, EC 2.1.1.45
   dUMP + 5,10-Methylenetetrahydrofolate -> 7,8-Dihydrofolate + dTMP  (cytoplasm)
   Genes: Lachnobacterium_bovis_AE2004__.RAST.CDS.188 or Lachnobacterium_bovis_AE2004__.RAST.CDS.1566 or Lachnobacterium_bovis_AE2004__.RAST.CDS.187 or Lachnobacterium_bovis_AE2004__.RAST.CDS.186 or Lachnobacterium_bovis_AE2004__.RAST.CDS.189

18. DTMP Kinase, EC 2.7.4.12, 2.7.4.13, 2.7.4.9
   ATP + dTMP -> ADP + dTDP  (cytoplasm)

19. Nucleoside-Diphosphate Kinase (ATP:dTDP), EC 2.7.4.6
   ATP + dTDP <-> ADP + dTTP  (cytoplasm)
   Genes: Lachnobacterium_bovis_AE2004__.RAST.CDS.2552

20. Deoxyuridine Phosphorylase, EC 2.4.2.1, 2.4.2.2, 2.4.2.3, 2.4.2.4
   Deoxyuridine + phosphate <-> 2-Deoxy-D-ribose 1-phosphate + uracil  (cytoplasm)
   Genes: Lachnobacterium_bovis_AE2004__.RAST.CDS.2057 or Lachnobacterium_bovis_AE2004__.RAST.CDS.2319

21. IMP Dehydrogenase, EC 1.1.1.205
   H2O + IMP + NAD+ -> H+ + NADH + Xanthosine 5-phosphate  (cytoplasm)
   Genes: Lachnobacterium_bovis_AE2004__.RAST.CDS.1605

22. GMP Synthase, EC 6.3.5.2
   ATP + L-glutamine + H2O + Xanthosine 5-phosphate -> AMP + L-glutamate + GMP + 2 H+ + Diphosphate  (cytoplasm)
   Genes: Lachnobacterium_bovis_AE2004__.RAST.CDS.485

23. Guanylate Kinase (GMP:ATP), EC 2.7.4.8
   ATP + GMP <-> ADP + GDP  (cytoplasm)
   Genes: Lachnobacterium_bovis_AE2004__.RAST.CDS.265 or Lachnobacterium_bovis_AE2004__.RAST.CDS.2161

24. guanylate kinase (GMPdATP), EC 2.7.4.8
   dATP + GMP <-> dADP + GDP  (cytoplasm)
   Genes: Lachnobacterium_bovis_AE2004__.RAST.CDS.265 or Lachnobacterium_bovis_AE2004__.RAST.CDS.2161

25. Nucleoside-Diphosphate Kinase (ATP:dADP), EC 2.7.4.6
   ATP + dADP <-> ADP + dATP  (cytoplasm)
   Genes: Lachnobacterium_bovis_AE2004__.RAST.CDS.2552

26. ATP:AMP Phosphotransferase Ec:2.7.4.11
   ATP + dAMP(2-) <-> ADP + dADP  (cytoplasm)
   Genes: Lachnobacterium_bovis_AE2004__.RAST.CDS.1329

27. Nucleoside-Diphosphate Kinase (ATP:GDP), EC 2.7.4.6
   ATP + GDP <-> ADP + GTP  (cytoplasm)
   Genes: Lachnobacterium_bovis_AE2004__.RAST.CDS.2552

28. Nucleoside-Diphosphate Kinase (ATP:UDP), EC 2.7.4.6
   ATP + UDP <-> ADP + UTP  (cytoplasm)
   Genes: Lachnobacterium_bovis_AE2004__.RAST.CDS.2552

29. CTP Synthase (NH3), EC 6.3.4.2
   ATP + Ammonium + UTP -> ADP + CTP + 2 H+ + phosphate  (cytoplasm)
   Genes: Lachnobacterium_bovis_AE2004__.RAST.CDS.847

30. UTPcytidine 5-phosphotransferase, EC 2.7.1.48
   Cytidine + UTP -> CMP + H+ + UDP  (cytoplasm)
   Genes: Lachnobacterium_bovis_AE2004__.RAST.CDS.2249 or Lachnobacterium_bovis_AE2004__.RAST.CDS.1693

31. ribonucleoside-triphosphate reductase (UTP), EC 1.17.4.2
   Reduced thioredoxin + UTP -> dUTP + H2O + Oxidized thioredoxin  (cytoplasm)
   Genes: Lachnobacterium_bovis_AE2004__.RAST.CDS.198 or Lachnobacterium_bovis_AE2004__.RAST.CDS.178 or Lachnobacterium_bovis_AE2004__.RAST.CDS.179 or Lachnobacterium_bovis_AE2004__.RAST.CDS.177 or Lachnobacterium_bovis_AE2004__.RAST.CDS.196 or Lachnobacterium_bovis_AE2004__.RAST.CDS.197 or Lachnobacterium_bovis_AE2004__.RAST.CDS.176 or Lachnobacterium_bovis_AE2004__.RAST.CDS.1562 or Lachnobacterium_bovis_AE2004__.RAST.CDS.181 or Lachnobacterium_bovis_AE2004__.RAST.CDS.180 or Lachnobacterium_bovis_AE2004__.RAST.CDS.199

32. Nucleoside-Diphosphate Kinase (ATP:dUDP), EC 2.7.4.6
   ATP + dUDP <-> ADP + dUTP  (cytoplasm)
   Genes: Lachnobacterium_bovis_AE2004__.RAST.CDS.2552

33. Purine-Nucleoside Phosphorylase (Adenosine), EC 2.4.2.1
   Adenosine + phosphate <-> Adenine + alpha-D-Ribose 1-phosphate  (cytoplasm)
   Genes: Lachnobacterium_bovis_AE2004__.RAST.CDS.2057

34. adenine deaminase, EC 3.5.4.2
   Adenine + H2O + H+ -> Hypoxanthine + Ammonium  (cytoplasm)
   Genes: Lachnobacterium_bovis_AE2004__.RAST.CDS.602

35. Purine-Nucleoside Phosphorylase (Xanthosine), EC 2.4.2.-, 2.4.2.1
   phosphate + xanthosine <-> alpha-D-Ribose 1-phosphate + Xanthine  (cytoplasm)
   Genes: Lachnobacterium_bovis_AE2004__.RAST.CDS.2057

36. ribonucleoside-triphosphate reductase (ATP), EC 1.17.4.2
   ATP + Reduced thioredoxin -> dATP + H2O + Oxidized thioredoxin  (cytoplasm)
   Genes: Lachnobacterium_bovis_AE2004__.RAST.CDS.198 or Lachnobacterium_bovis_AE2004__.RAST.CDS.177 or Lachnobacterium_bovis_AE2004__.RAST.CDS.179 or Lachnobacterium_bovis_AE2004__.RAST.CDS.178 or Lachnobacterium_bovis_AE2004__.RAST.CDS.196 or Lachnobacterium_bovis_AE2004__.RAST.CDS.197 or Lachnobacterium_bovis_AE2004__.RAST.CDS.176 or Lachnobacterium_bovis_AE2004__.RAST.CDS.1562 or Lachnobacterium_bovis_AE2004__.RAST.CDS.199 or Lachnobacterium_bovis_AE2004__.RAST.CDS.181 or Lachnobacterium_bovis_AE2004__.RAST.CDS.180

37. ribonucleoside-triphosphate reductase (GTP), EC 1.17.4.2
   GTP + Reduced thioredoxin -> dGTP + H2O + Oxidized thioredoxin  (cytoplasm)
   Genes: Lachnobacterium_bovis_AE2004__.RAST.CDS.196 or Lachnobacterium_bovis_AE2004__.RAST.CDS.177 or Lachnobacterium_bovis_AE2004__.RAST.CDS.179 or Lachnobacterium_bovis_AE2004__.RAST.CDS.178 or Lachnobacterium_bovis_AE2004__.RAST.CDS.198 or Lachnobacterium_bovis_AE2004__.RAST.CDS.199 or Lachnobacterium_bovis_AE2004__.RAST.CDS.180 or Lachnobacterium_bovis_AE2004__.RAST.CDS.181 or Lachnobacterium_bovis_AE2004__.RAST.CDS.1562 or Lachnobacterium_bovis_AE2004__.RAST.CDS.176 or Lachnobacterium_bovis_AE2004__.RAST.CDS.197

38. Thymidine Kinase (ATP:Thymidine), EC 2.7.1.145, 2.7.1.21
   ATP + Thymidine -> ADP + dTMP + H+  (cytoplasm)
   Genes: Lachnobacterium_bovis_AE2004__.RAST.CDS.2046

39. uridylate kinase (UMP), EC 2.7.4.22
   ATP + UMP -> ADP + UDP  (cytoplasm)

40. ITPcytidine 5-phosphotransferase, EC 2.7.4.14
   Cytidine + ITP(3-) -> CMP + H+ + IDP(3-)  (cytoplasm)
   Genes: Lachnobacterium_bovis_AE2004__.RAST.CDS.2292 or Lachnobacterium_bovis_AE2004__.RAST.CDS.2200 or Lachnobacterium_bovis_AE2004__.RAST.CDS.2126 or Lachnobacterium_bovis_AE2004__.RAST.CDS.1658

41. Nucleoside-Diphosphate Kinase (ATP:IDP), EC 2.7.4.6
   ATP + IDP(3-) <-> ADP + ITP(3-)  (cytoplasm)
   Genes: Lachnobacterium_bovis_AE2004__.RAST.CDS.2552